CDP-diacylglycerol biosynthesis in Azospirillum lipoferum

Class: Phospholipid metabolism. Proteins placed by automatic annotation (unreviewed entries).

Sub-pathway: CDP-diacylglycerol from sn-glycerol 3-phosphate
Step 3 of 3: phosphatidate cytidylyltransferase (EC 2.7.7.41). Genes: FZ942_06440 (A0A5A9GWT9)
  a 1,2-diacyl-sn-glycero-3-phosphate + CTP + H(+) = a CDP-1,2-diacyl-sn-glycerol + diphosphate [RHEA:16229]
